Organism: Planococcus antarcticus DSM 14505, genome GCF_001687565.2 (Bacilli); 11 of 11 orthologous groups of one pathway present.

- MurA, UDP-N-acetylglucosamine enolpyruvyl transferase (COG0766; EC 2.5.1.7): BBH88_RS14500 (WP_006829226.1, 432 aa), BBH88_RS14635 (WP_006829252.1, 432 aa)
- MurB, UDP-N-acetylmuramate dehydrogenase (COG0812; 1.3.1.98): BBH88_RS02630 (WP_065536194.1, 305 aa)
- MurC, UDP-N-acetylmuramate-alanine ligase (COG0773; EC 6.3.2.8): BBH88_RS06865 (WP_006829979.1, 437 aa)
- MurD, UDP-N-acetylmuramoylalanine-D-glutamate ligase (COG0771; EC 6.3.2.9): BBH88_RS12275 (WP_006828834.1, 454 aa)
- MurE, UDP-N-acetylmuramyl tripeptide synthase (COG0769; EC 6.3.2.13): BBH88_RS02315 (WP_065536213.1, 499 aa), BBH88_RS12765 (WP_006831514.1, 486 aa)
- MurF, UDP-N-acetylmuramyl pentapeptide synthase (COG0770; EC 6.3.2.10): BBH88_RS02835 (WP_006830196.1, 452 aa)
- Rfe, UDP-N-acetylmuramyl pentapeptide phosphotransferase/UDP-N-acetylglucosamine-1-phosphate transferase (COG0472; EC 2.7.8.13): BBH88_RS12280 (WP_006828835.1, 322 aa), BBH88_RS13205 (WP_006831571.1, 361 aa)
- MurG, UDP-N-acetylglucosamine:LPS N-acetylglucosamine transferase (COG0707; EC 2.4.1.227): BBH88_RS10575 (WP_006831492.1, 358 aa)
- MurI, Glutamate racemase (COG0796; EC 5.1.1.3): BBH88_RS07400 (WP_065537393.1, 267 aa)
- DdlA, D-alanine-D-alanine ligase (COG1181; EC 6.3.2.4): BBH88_RS02830 (WP_065536185.1, 356 aa)
- Alr, Alanine racemase (COG0787; EC 5.1.1.1): BBH88_RS02870 (WP_065536183.1, 385 aa)

Pathway or system: Mureine biosynthesis.
